Organism: Wenjunlia vitaminophila. Proteins placed by automatic annotation (unreviewed entries).

Sub-pathway: sulfite from sulfate
Step 1 of 3: sulfate adenylyltransferase (EC 2.7.7.4). Genes: cysD (AQ490_00870, A0A0T6LZD6)
  sulfate + ATP + H(+) = adenosine 5'-phosphosulfate + diphosphate [RHEA:18133]
Step 2 of 3: adenylyl-sulfate kinase (EC 2.7.1.25). Genes: cysC (AQ490_00865, A0A0T6LZA4)
  adenosine 5'-phosphosulfate + ATP = 3'-phosphoadenylyl sulfate + ADP + H(+) [RHEA:24152]

Pathway: hydrogen sulfide biosynthesis (sulfur metabolism) in Wenjunlia vitaminophila.
